A KEGG organism pathway
Organism: Pantoea sp. At-9b (Prokaryotes > Bacteria > Enterobacteria > Pantoea)
Genes are placed on KEGG's reference pathway by orthology. The organism may not use every step.

## Reaction sequence 1
(1) 5-Phospho-alpha-D-ribose 1-diphosphate <=> 1-(5-Phospho-D-ribosyl)-ATP. 1-(5-Phospho-D-ribosyl)-ATP + Diphosphate <=> ATP + 5-Phospho-alpha-D-ribose 1-diphosphate (R01071, EC 2.4.2.17). Catalysed by ATP phosphoribosyltransferase: Pat9b_2562.
(2) 1-(5-Phospho-D-ribosyl)-ATP => Phosphoribosyl-AMP. 1-(5-Phospho-D-ribosyl)-ATP + H2O <=> Phosphoribosyl-AMP + Diphosphate (R04035, EC 3.6.1.31). Catalysed by phosphoribosyl-AMP cyclohydrolase / phosphoribosyl-ATP pyrophosphohydrolase: Pat9b_2569.
(3) Phosphoribosyl-AMP => 5-(5-Phospho-D-ribosylaminoformimino)-1-(5-phosphoribosyl)-imidazole-4-carboxamide. Phosphoribosyl-AMP + H2O <=> 5-(5-Phospho-D-ribosylaminoformimino)-1-(5-phosphoribosyl)-imidazole-4-carboxamide (R04037, EC 3.5.4.19). Catalysed by phosphoribosyl-AMP cyclohydrolase / phosphoribosyl-ATP pyrophosphohydrolase: Pat9b_2569.
(4) 5-(5-Phospho-D-ribosylaminoformimino)-1-(5-phosphoribosyl)-imidazole-4-carboxamide <=> N-(5'-Phospho-D-1'-ribulosylformimino)-5-amino-1-(5''-phospho-D-ribosyl)-4-imidazolecarboxamide (R04640, EC 5.3.1.16). Catalysed by phosphoribosylformimino-5-aminoimidazole carboxamide ribotide isomerase: Pat9b_2567.
(5) N-(5'-Phospho-D-1'-ribulosylformimino)-5-amino-1-(5''-phospho-D-ribosyl)-4-imidazolecarboxamide => D-erythro-1-(Imidazol-4-yl)glycerol 3-phosphate. N-(5'-Phospho-D-1'-ribulosylformimino)-5-amino-1-(5''-phospho-D-ribosyl)-4-imidazolecarboxamide + L-Glutamine <=> D-erythro-1-(Imidazol-4-yl)glycerol 3-phosphate + 1-(5'-Phosphoribosyl)-5-amino-4-imidazolecarboxamide + L-Glutamate (R04558, EC 4.3.2.10). Catalysed by imidazole glycerol-phosphate synthase subunit HisF: Pat9b_2568; imidazole glycerol-phosphate synthase subunit HisH: Pat9b_2566.
(6) D-erythro-1-(Imidazol-4-yl)glycerol 3-phosphate => 3-(Imidazol-4-yl)-2-oxopropyl phosphate. D-erythro-1-(Imidazol-4-yl)glycerol 3-phosphate <=> 3-(Imidazol-4-yl)-2-oxopropyl phosphate + H2O (R03457, EC 4.2.1.19). Catalysed by imidazoleglycerol-phosphate dehydratase / histidinol-phosphatase: Pat9b_2565.
(7) 3-(Imidazol-4-yl)-2-oxopropyl phosphate <=> L-Histidinol phosphate. L-Histidinol phosphate + 2-Oxoglutarate <=> 3-(Imidazol-4-yl)-2-oxopropyl phosphate + L-Glutamate (R03243, EC 2.6.1.9). Catalysed by histidinol-phosphate aminotransferase: Pat9b_1822, Pat9b_2564.
(8) L-Histidinol phosphate => L-Histidinol. L-Histidinol phosphate + H2O <=> L-Histidinol + Orthophosphate (R03013, EC 3.1.3.15). Catalysed by imidazoleglycerol-phosphate dehydratase / histidinol-phosphatase: Pat9b_2565; histidinol-phosphatase: Pat9b_1278.
(9) L-Histidinol => L-Histidinal. L-Histidinol + NAD+ <=> L-Histidinal + NADH + H+ (R03012, EC 1.1.1.23). Catalysed by histidinol dehydrogenase: Pat9b_2563, Pat9b_4925.
(10) L-Histidinal => L-Histidine. L-Histidinal + H2O + NAD+ <=> L-Histidine + NADH + H+ (R01163, EC 1.1.1.23). Catalysed by histidinol dehydrogenase: Pat9b_2563, Pat9b_4925.

## Reaction sequence 2
(1) L-Histidine => Urocanate. L-Histidine <=> Urocanate + Ammonia (R01168, EC 4.3.1.3). Catalysed by histidine ammonia-lyase: Pat9b_1236, Pat9b_1246.
(2) Urocanate => 4-Imidazolone-5-propanoate. 4-Imidazolone-5-propanoate <=> Urocanate + H2O (R02914, EC 4.2.1.49). Catalysed by urocanate hydratase: Pat9b_1235.
(3) 4-Imidazolone-5-propanoate => N-Formimino-L-glutamate. 4-Imidazolone-5-propanoate + H2O <=> N-Formimino-L-glutamate (R02288, EC 3.5.2.7). Catalysed by imidazolonepropionase: Pat9b_1240.
(4) N-Formimino-L-glutamate => N-Formyl-L-glutamate. N-Formimino-L-glutamate + H2O <=> N-Formyl-L-glutamate + Ammonia (R02286, EC 3.5.3.13). Catalysed by formimidoylglutamate deiminase: Pat9b_1239.
(5) N-Formyl-L-glutamate => L-Glutamate. N-Formyl-L-glutamate + H2O <=> Formate + L-Glutamate (R00525, EC 3.5.1.68). Catalysed by N-formylglutamate deformylase: Pat9b_1241.

## Further reactions
  L-Glutamate + L-Cysteine => gamma-L-Glutamyl-L-cysteine. ATP + L-Glutamate + L-Cysteine <=> ADP + Orthophosphate + gamma-L-Glutamyl-L-cysteine (R00894, EC 6.3.2.2). Catalysed by glutamate---cysteine ligase: Pat9b_3058.
  Imidazole-4-acetaldehyde => Imidazole-4-acetate. Imidazole-4-acetaldehyde + NAD+ + H2O <=> Imidazole-4-acetate + NADH + H+ (R04065, EC 1.2.1.3). Catalysed by aldehyde dehydrogenase (NAD+): Pat9b_1863, Pat9b_2487.
  L-Histidine => Histamine. L-Histidine <=> Histamine + CO2 (R01167, EC 4.1.1.22). Catalysed by histidine decarboxylase: Pat9b_5732.

This pathway is Histidine metabolism - Pantoea sp. At-9b.
KEGG pathway pao00340
Class: Metabolism > Amino acid metabolism

## Modules complete in this genome
  Histidine biosynthesis, PRPP => histidine (M00026)
  Histidine degradation, histidine => N-formiminoglutamate => glutamate (M00045)
